Isoleucine, leucine, valine biosynthesis in Alistipes finegoldii DSM 17242

Genome GCF_000265365.1 (Bacteroidota); 9 of 11 orthologous groups present.

- IlvB, Acetolactate synthase large subunit (COG0028; EC 2.2.1.6): ALFI_RS07145 (WP_014775326.1, 575 aa)
  2 pyruvate + H(+) = (2S)-2-acetolactate + CO2
- IlvH, Acetolactate synthase small subunit (COG0440; EC 2.2.1.6): ALFI_RS07150 (WP_014775327.1, 180 aa)
  2 pyruvate + H(+) = (2S)-2-acetolactate + CO2
- IlvC, Ketol-acid reductoisomerase (COG0059; EC 1.1.1.86): ALFI_RS07155 (WP_014775328.1, 348 aa)
  (1) (2R)-2,3-dihydroxy-3-methylbutanoate + NADP(+) = (2S)-2-acetolactate + NADPH + H(+). (2) (2R,3R)-2,3-dihydroxy-3-methylpentanoate + NADP(+) = (S)-2-ethyl-2-hydroxy-3-oxobutanoate + NADPH + H(+)
- IlvD, Dihydroxyacid dehydratase (COG0129; EC 4.2.1.9): ALFI_RS07140 (WP_014775325.1, 606 aa)
  (2R)-2,3-dihydroxy-3-methylbutanoate = 3-methyl-2-oxobutanoate + H2O
- LeuA, Isopropylmalate synthase (COG0119; EC 2.3.3.13): ALFI_RS07105 (WP_014775320.1, 506 aa), ALFI_RS07120 (WP_009599096.1, 513 aa)
  3-methyl-2-oxobutanoate + acetyl-CoA + H2O = (2S)-2-isopropylmalate + CoA + H(+)
- LeuC, 3-isopropylmalate dehydratase large subunit (COG0065; EC 4.2.1.33): ALFI_RS07110 (WP_014775321.1, 458 aa)
  (2R,3S)-3-isopropylmalate = (2S)-2-isopropylmalate
- LeuD, 3-isopropylmalate dehydratase small subunit (COG0066; EC 4.2.1.33): ALFI_RS07115 (WP_014775322.1, 197 aa)
  (2R,3S)-3-isopropylmalate = (2S)-2-isopropylmalate
- IlvE, Branched-chain amino acid aminotransferase (COG0115; EC 2.6.1.42): ALFI_RS02210 (WP_014774605.1, 242 aa), ALFI_RS07290 (WP_014775348.1, 337 aa)
  L-leucine + 2-oxoglutarate = 4-methyl-2-oxopentanoate + L-glutamate
- AspB, Alanine aminotransferase (COG0436; EC 2.6.1.2): ALFI_RS02435 (WP_014774643.1, 437 aa), ALFI_RS10035 (WP_014775721.1, 398 aa), ALFI_RS14910 (WP_014776427.1, 395 aa)
  L-alanine + 2-oxoglutarate = pyruvate + L-glutamate
Not found in this genome: IlvA (COG1171), TyrB (COG1448)
